Glycolysis / Gluconeogenesis in Mariniradius saccharolyticus AK6
Subsystem of EMBL GEMs Mariniradius saccharolyticus AK6, a genome-scale metabolic model of Mariniradius saccharolyticus AK6. It holds 22 reactions and 31 genes.
The model file names no subsystems; reactions are grouped by the subsystem or pathway that their identifiers have in BiGG, VMH, KEGG or MetaCyc, so a group may be only a fragment of its pathway.

1. Alcohol dehydrogenase (ethanol, NADP), EC 1.1.1.1, 1.1.1.184, 1.1.1.2
   Ethanol + NADP+ <=> Acetaldehyde + H+ + NADPH  (cytosol)
   Genes: WP_008628876.1

2. Enolase, EC 4.2.1.11
   D-Glycerate 2-phosphate <=> H2O + Phosphoenolpyruvate  (cytosol)
   Genes: WP_008627408.1

3. Pyruvate kinase, EC 2.7.1.40
   ADP + H+ + Phosphoenolpyruvate => ATP + Pyruvate  (cytosol)
   Genes: WP_008629498.1 or WP_008629502.1 or WP_040479156.1

4. Phosphoenolpyruvate synthase, EC 2.7.9.2
   ATP + H2O + Pyruvate => AMP + 2 H+ + Phosphoenolpyruvate + Phosphate  (cytosol)
   Genes: WP_040479828.1

5. Glycine-cleavage complex, EC 1.8.1.4
   NAD+ + Dihydrolipolprotein => H+ + NADH + Lipoylprotein  (cytosol)
   Genes: WP_008627565.1

6. Hexokinase (D-glucose:ATP), EC 2.7.1.2
   ATP + D-Glucose => ADP + D-Glucose 6-phosphate + H+  (cytosol)
   Genes: WP_008627123.1 or WP_008630241.1 or WP_008630473.1

7. Glucose-6-phosphate isomerase, EC 5.3.1.9
   D-Glucose 6-phosphate <=> D-Fructose 6-phosphate  (cytosol)
   Genes: WP_008628820.1

8. Fructose 6-phosphate aldolase, EC 4.1.2
   D-Fructose 6-phosphate <=> Dihydroxyacetone + Glyceraldehyde 3-phosphate  (cytosol)

9. Fructose-bisphosphate aldolase, EC 4.1.2.13
   D-Fructose 1,6-bisphosphate <=> Dihydroxyacetone phosphate + Glyceraldehyde 3-phosphate  (cytosol)
   Genes: WP_008630875.1

10. Triose-phosphate isomerase, EC 5.3.1.1
   Dihydroxyacetone phosphate <=> Glyceraldehyde 3-phosphate  (cytosol)
   Genes: WP_008624228.1 or WP_008625088.1

11. Glyceraldehyde-3-phosphate dehydrogenase, EC 1.2.1.59
   Glyceraldehyde 3-phosphate + NAD+ + Phosphate <=> 3-Phospho-D-glyceroyl phosphate + H+ + NADH  (cytosol)
   Genes: WP_008631968.1 or WP_040480999.1

12. Glyceraldehyde-3-phosphate dehydrogenase (NAD(P)+) (phosphorylating), EC 1.2.1.59
   3-Phospho-D-glyceroyl phosphate + H+ + NADPH => Glyceraldehyde 3-phosphate + NADP+ + Phosphate  (cytosol)
   Genes: WP_040480999.1

13. Phosphoglycerate kinase, EC 2.7.2.3
   3-Phospho-D-glycerate + ATP <=> 3-Phospho-D-glyceroyl phosphate + ADP  (cytosol)
   Genes: WP_008624228.1

14. Phosphofructokinase, EC 2.7.1.11
   ATP + D-Fructose 6-phosphate => ADP + D-Fructose 1,6-bisphosphate + H+  (cytosol)
   Genes: WP_008626687.1 or WP_008629940.1 or WP_008630499.1

15. Fructose-bisphosphatase, EC 3.1.3.11
   D-Fructose 1,6-bisphosphate + H2O => D-Fructose 6-phosphate + Phosphate  (cytosol)
   Genes: WP_040480558.1

16. PEPCK re, EC 4.1.1.32
   GTP + Oxaloacetate => CO2 + GDP + Phosphoenolpyruvate  (cytosol)
   Genes: WP_008628598.1 or WP_040481331.1

17. Phosphoglycerate mutase, EC 5.4.2.12
   D-Glycerate 2-phosphate <=> 3-Phospho-D-glycerate  (cytosol)
   Genes: WP_008623505.1 or WP_008628175.1 or WP_008630616.1 or WP_008631375.1 or WP_040480469.1

18. 1,4-alpha-glucan branching enzyme (glycogen -> bglycogen), EC 2.4.1.18
   Glycogen => Branching glycogen  (cytosol)

19. Glycogen phosphorylase, EC 2.4.1.1
   Branching glycogen + Phosphate => D-Glucose 1-phosphate  (cytosol)
   Genes: WP_008628527.1

20. Glucose-1-phosphate adenylyltransferase, EC 2.7.7.27
   ATP + D-Glucose 1-phosphate + H+ => ADPglucose + Diphosphate  (cytosol)

21. Glycogen synthase (ADPGlc), EC 2.4.1.21
   ADPglucose => ADP + Glycogen + H+  (cytosol)
   Genes: WP_008627210.1 or WP_008629679.1

22. Glycogen phosphorylase
   Glycogen + Phosphate => D-Glucose 1-phosphate  (cytosol)
   Genes: WP_008628527.1 or WP_008630056.1